# Vesicle trafficking > exocytic trafficking > cross-kingdom extracellular vesicle trafficking > regulatory protein (TET8/9)

Organism: Manihot esculenta
Source: MapMan bin assignment (MapMan store resource 540)

Genes assigned to this bin (4):
- LOC110626665 (tetraspanin-3)
- LOC110613954 (tetraspanin-3)
- LOC110617543 (tetraspanin-8)
- LOC110600121 (tetraspanin-8)

Identifier: 22.4.4.1
Parent bin: Vesicle trafficking > exocytic trafficking > cross-kingdom extracellular vesicle trafficking
